FoF1-type ATP synthase in Halalkalibacter krulwichiae AM31D

Genome GCF_002109385.1 (Bacilli); 8 of 12 orthologous groups present.

- AtpA, FoF1-type ATP synthase, alpha subunit (COG0056; EC 7.1.2.2): BkAM31D_RS22420 (WP_066154879.1, 503 aa)
- AtpD, FoF1-type ATP synthase, beta subunit (COG0055; EC 7.1.2.2): BkAM31D_RS22410 (WP_066154873.1, 470 aa)
- AtpG, FoF1-type ATP synthase, gamma subunit (COG0224; EC 7.1.2.2): BkAM31D_RS22415 (WP_066154876.1, 285 aa)
- AtpH, FoF1-type ATP synthase, delta subunit (COG0712; EC 7.1.2.2): BkAM31D_RS22425 (WP_066154882.1, 182 aa)
- AtpC, FoF1-type ATP synthase, epsilon subunit (COG0355; EC 7.1.2.2): BkAM31D_RS22405 (WP_066154870.1, 133 aa)
- AtpB, FoF1-type ATP synthase, membrane subunit a (COG0356; EC 7.1.2.2): BkAM31D_RS22440 (WP_066154891.1, 237 aa)
- AtpF, FoF1-type ATP synthase, membrane subunit b or b' (COG0711; EC 7.1.2.2): BkAM31D_RS22430 (WP_066154885.1, 162 aa)
- AtpE, FoF1-type ATP synthase, membrane subunit c/Archaeal/vacuolar-type H+-ATPase, subunit K (COG0636; EC 7.1.2.2): BkAM31D_RS22435 (WP_066154889.1, 70 aa)
Not found in this genome: AtpI (COG3312), AtpZ (COG5336), Atp1 (COG5756), AtpR (COG5757)
